# Ligilactobacillus salivarius S91

Carbohydrate-active enzymes of this genome, by CAZy family (locus or protein name [GenBank protein]).
Taxonomy ID: 1624
Lineage: cellular organisms; Bacteria; Bacillati; Bacillota; Bacilli; Lactobacillales; Lactobacillaceae; Ligilactobacillus
Glycoside Hydrolases (GH) in 19 proteins; GlycosylTransferases (GT) in 54 proteins; Carbohydrate Esterases (CE) in 1 proteins; Carbohydrate-Binding Modules (CBM) in 10 proteins

GH1 (1): O2U05_10395 [WHS09111.1]
GH2 (1): O2U05_08130 [WHS07699.1]
GH13 (3): O2U05_02115 (TreC) [WHS08278.1]; O2U05_01080 [WHS08079.1]; O2U05_03390 [WHS08515.1]
GH23 (1): O2U05_10185 [WHS08954.1]
GH25 (1): O2U05_07470 [WHS07586.1]
GH32 (1): O2U05_09505 [WHS07947.1]
GH36 (2): O2U05_08100 [WHS07693.1]; O2U05_04885 [WHS08791.1]
GH53 (1): O2U05_02070 [WHS08269.1]
GH65 (1): O2U05_03465 [WHS08528.1]
GH73 (2): O2U05_02075 [WHS08270.1]; O2U05_03290 [WHS08495.1]
GH126 (1): O2U05_04840 [WHS08782.1]
GHnc (1): O2U05_07505 [WHS07593.1]
GT2 (19): O2U05_03225 [WHS08482.1]; O2U05_08915 [WHS07837.1]; O2U05_03205 [WHS08478.1]; O2U05_05310 [WHS08871.1]; O2U05_09640 [WHS07970.1]; O2U05_01730 [WHS08204.1]; O2U05_09470 [WHS07940.1]; O2U05_01840 [WHS08224.1]; O2U05_09595 [WHS07962.1]; O2U05_05990 [WHS07324.1]; O2U05_09645 (fragment) [WHS07971.1]; O2U05_09605 [WHS07964.1]; O2U05_04860 [WHS08786.1]; O2U05_09650 (fragment) [WHS07972.1]; O2U05_09610 [WHS07965.1]; O2U05_09970 [WHS08032.1]; O2U05_09635 [WHS08943.1]; O2U05_01835 [WHS08223.1]; O2U05_01710 [WHS08200.1]
GT2+GT8 (1): O2U05_09590 [WHS07961.1]
GT2+GT8+GT2 (1): O2U05_09660 [WHS07974.1]
GT4 (7): O2U05_03210 (fragment) [WHS08479.1]; O2U05_09655 (GtfA) [WHS07973.1]; O2U05_08060 [WHS07685.1]; O2U05_08055 [WHS07684.1]; O2U05_03220 [WHS08481.1]; O2U05_01720 [WHS08202.1]; O2U05_04950 (fragment) [WHS08802.1]
GT5 (1): O2U05_03380 (GlgA) [WHS08513.1]
GT8 (4): O2U05_01810 (fragment) [WHS08218.1]; O2U05_09620 [WHS07967.1]; O2U05_09630 (GtfB) [WHS07969.1]; O2U05_09585 [WHS07960.1]
GT14 (1): O2U05_01930 [WHS08241.1]
GT26 (1): O2U05_03575 [WHS08540.1]
GT28 (1): O2U05_04680 (MurG) [WHS08752.1]
GT32 (1): O2U05_05995 [WHS07325.1]
GT35 (1): O2U05_03385 [WHS08514.1]
GT51 (2): O2U05_07125 [WHS07542.1]; O2U05_05170 [WHS08845.1]
GT111 (2): O2U05_01705 [WHS08199.1]; O2U05_00390 [WHS07063.1]
GT113 (6): O2U05_01925 [WHS08240.1]; O2U05_09615 [WHS07966.1]; O2U05_01920 [WHS08239.1]; O2U05_09625 [WHS07968.1]; O2U05_09600 [WHS07963.1]; O2U05_06000 [WHS07326.1]
GT119 (2): O2U05_06465 [WHS07416.1]; O2U05_06210 [WHS07366.1]
GT125 (2): O2U05_08940 [WHS07842.1]; O2U05_01915 [WHS08238.1]
CE9 (1): O2U05_02350 (NagA) [WHS08321.1]
CBM34+GH13 (2): O2U05_03360 [WHS08509.1]; O2U05_09490 [WHS07944.1]
CBM48+GH13 (1): O2U05_03365 (GlgB) [WHS08510.1]
CBM50 (6): O2U05_03515 [WHS08912.1]; O2U05_02730 [WHS08395.1]; O2U05_05335 [WHS08876.1]; O2U05_04785 [WHS08771.1]; O2U05_04775 [WHS08769.1]; O2U05_08140 [WHS07701.1]
CBM50+CBM50+CBM50 (1): O2U05_09325 [WHS07913.1]